Organism: Buttiauxella agrestis ATCC 33320. Proteins placed by automatic annotation (unreviewed entries).

Sub-pathway: 5-aminolevulinate from L-glutamyl-tRNA(Glu)
Step 1 of 2: glutamyl-tRNA reductase (EC 1.2.1.70). Genes: hemA (GBAG_1659, A0A085GEL0)
  (S)-4-amino-5-oxopentanoate + tRNA(Glu) + NADP(+) = L-glutamyl-tRNA(Glu) + NADPH + H(+) [RHEA:12344]

Sub-pathway: coproporphyrinogen-III from 5-aminolevulinate
Step 1 of 4: porphobilinogen synthase (EC 4.2.1.24). Genes: hemB (GBAG_0010, A0A085GMH0)
  2 5-aminolevulinate = porphobilinogen + 2 H2O + H(+) [RHEA:24064]
Step 2 of 4: hydroxymethylbilane synthase (EC 2.5.1.61). Genes: hemC (GBAG_0044, A0A085GMK4)
  4 porphobilinogen + H2O = hydroxymethylbilane + 4 NH4(+) [RHEA:13185]
Step 3 of 4: uroporphyrinogen-III synthase (EC 4.2.1.75). Genes: GBAG_0045 (A0A085GMK5)
  hydroxymethylbilane = uroporphyrinogen III + H2O [RHEA:18965]
Step 4 of 4: uroporphyrinogen decarboxylase (EC 4.1.1.37). Genes: hemE (GBAG_0104, A0A085GMB3)
  uroporphyrinogen III + 4 H(+) = coproporphyrinogen III + 4 CO2 [RHEA:19865]

Sub-pathway: protoporphyrinogen-IX from coproporphyrinogen-III (AdoMet route)
Step 1 of 1: coproporphyrinogen dehydrogenase (EC 1.3.98.3). Genes: hemN (GBAG_4201, A0A085FZ48)
  coproporphyrinogen III + 2 S-adenosyl-L-methionine = protoporphyrinogen IX + 2 5'-deoxyadenosine + 2 L-methionine + 2 CO2 [RHEA:15425]

Sub-pathway: protoporphyrin-IX from protoporphyrinogen-IX
Step 1 of 1: protoporphyrinogen IX dehydrogenase (quinone) (EC 1.3.5.3). Genes: hemG (GBAG_0001, A0A085GMG1)
  protoporphyrinogen IX + 3 a quinone = protoporphyrin IX + 3 a quinol [RHEA:65032]
  protoporphyrinogen IX + 3 a ubiquinone = protoporphyrin IX + 3 a ubiquinol [RHEA:63936]
  protoporphyrinogen IX + 3 a menaquinone = protoporphyrin IX + 3 a menaquinol [RHEA:27409]

Pathway: protoporphyrin-IX biosynthesis (porphyrin-containing compound metabolism) in Buttiauxella agrestis ATCC 33320.
